Pyruvate metabolism in Cryptosporidium hominis TU502
Subsystem of Path2Models BMID000000141970, a genome-scale metabolic model of Cryptosporidium hominis TU502. It holds 20 reactions and 11 genes.
The model assigns no subsystems; reactions are grouped by the KEGG pathway of their KEGG reaction, so a group may be only a fragment of its pathway. Arrows are two-way because the pipeline did not curate directions.

reaction | equation | compartment | EC | gene rule | PMID
MNXR358_i: Acetyl-CoA:carbon-dioxide ligase (ADP-forming) | H(+) + malonyl-CoA(5-) + ADP + phosphate <=> acetyl-CoA(4-) + ATP + bicarbonate | intracellular | 6.4.1.2 | Chro.80425 [Chro_80425] | -
MNXR56276_i: acetyl adenylate:CoA acetyltransferase | H(+) + AMP + acetyl-CoA(4-) <=> CoA + acetyl AMP | intracellular | 6.2.1.1 | Chro.10418 [Chro_10418] | -
MNXR56306_i: ATP:acetate adenylyltransferase | H(+) + acetate + ATP <=> diphosphate(3-) + acetyl AMP | intracellular | 6.2.1.1 | Chro.10418 [Chro_10418] | -
MNXR353_i: acetaldehyde:NAD+ oxidoreductase (CoA-acetylating) | H(+) + NADH(2-) + acetyl-CoA(4-) <=> CoA + acetaldehyde + NAD(+) | intracellular | 1.2.1.10 | Chro.80199 [Chro_80199] | -
MNXR3470_i: (S)-malate:NAD+ oxidoreductase (decarboxylating) | NAD(+) + (S)-malate <=> NADH(2-) + CO(2) + pyruvate | intracellular | 1.1.1.38, 1.1.1.39, 1.1.1.40, 4.1.1.3 | Chro.50314 [Chro_50314] | -
MNXR4381_i: phosphate:oxaloacetate carboxy-lyase (adding phosphate;phosphoenolpyruvate-forming) | H(+) + oxaloacetate + phosphate <=> CO(2) + H2O + phosphoenolpyruvate | intracellular | 4.1.1.31 | Chro.50389 [Chro_50389] | -
MNXR3471_i: (S)-Malate:NADP+ oxidoreductase(oxaloacetate-decarboxylating) | CO(2) + pyruvate + NADPH <=> NADP(+) + (S)-malate | intracellular | 1.1.1.38, 1.1.1.39, 1.1.1.40, 4.1.1.3 | Chro.50314 [Chro_50314] | -
MNXR59231_i: (S)-Malate:(acceptor) oxidoreductase | H(+) + FAD + (S)-malate <=> H(+) + FADH2 + oxaloacetate | intracellular | 1.1.5.4, 1.1.99.16 | Chro.80050 [Chro_80050] | -
MNXR4383_i: ATP:oxaloacetate carboxy-lyase (transphosphorylating;phosphoenolpyruvate-forming) | CO(2) + ADP + phosphoenolpyruvate <=> ATP + oxaloacetate | intracellular | 4.1.1.49 | Chro.50389 [Chro_50389] | -
MNXR55831_i: GTP:oxaloacetate carboxy-lyase (adding GTP;phosphoenolpyruvate-forming) | H(+) + oxaloacetate + GTP <=> CO(2) + GDP(2-) + phosphoenolpyruvate | intracellular | 4.1.1.32 | Chro.50389 [Chro_50389] | -
MNXR57656_i: ITP:oxaloacetate carboxy-lyase (adding ITP; phosphoenolpyruvate-forming) | H(+) + CO(2) + phosphoenolpyruvate + IDP <=> ITP(3-) + oxaloacetate | intracellular | 4.1.1.32, 4.1.1.49 | Chro.50389 [Chro_50389] | -
MNXR3464_i: (S)-malate:NAD+ oxidoreductase | H(+) + NADH(2-) + oxaloacetate <=> NAD(+) + (S)-malate | intracellular | 1.1.1.299, 1.1.1.37, 1.1.1.38 | MetaCyc_CHRO_70062_MONOMER | -
MNXR2338_i: (S)-malate hydro-lyase (fumarate-forming) | H2O + fumarate(2-) <=> (S)-malate | intracellular | 4.2.1.2 | - | -
MNXR3215_i: (S)-Lactate:NAD+ oxidoreductase | H(+) + NADH(2-) + pyruvate <=> (S)-lactate + NAD(+) | intracellular | 1.1.1.27 | - | -
MNXR4545_i: ATP:pyruvate 2-O-phosphotransferase | pyruvate + ATP <=> H(+) + ADP + phosphoenolpyruvate | intracellular | 2.7.1.40 | Chro.10234 [Chro_10234] or Chro.40219 [Chro_40219] or Chro.50237 [Chro_50237] or MetaCyc_CHRO_10234_MONOMER | -
MNXR15015_i: NTP:pyruvate O2-phosphotransferase | pyruvate + ribonucleoside triphosphate <=> ribonucleoside diphosphate + phosphoenolpyruvate | intracellular | 2.7.1.40 | Chro.10234 [Chro_10234] | -
MNXR4414_i: ATP:pyruvate,water phosphotransferase | H2O + pyruvate + ATP <=> 2 H(+) + AMP + phosphoenolpyruvate + phosphate | intracellular | 2.7.9.2 | Chro.10234 [Chro_10234] | -
MNXR9724_i: Acetate:CoA ligase (ADP-forming) | CoA + acetate + ATP <=> acetyl-CoA(4-) + ADP + phosphate | intracellular | 6.2.1.13 | Chro.10418 [Chro_10418] | -
MNXR4502_i: acetyl-CoA:phosphate acetyltransferase | CoA + acetyl phosphate(2-) <=> acetyl-CoA(4-) + phosphate | intracellular | 2.3.1.8 | - | -
MNXR390_i: ATP:acetate phosphotransferase | acetyl phosphate(2-) + ADP <=> acetate + ATP | intracellular | 2.7.2.1, 2.7.2.15 | - | -

Genes: Chro.10234, Chro.40219, Chro.50237, MetaCyc_CHRO_10234_MONOMER, Chro.50389, Chro.50314, Chro.80050, Chro.10418, Chro.80199, Chro.80425, MetaCyc_CHRO_70062_MONOMER